AMP biosynthesis via salvage pathway in Rhizobium johnstonii 3841

Class: Purine metabolism. Proteins placed by automatic annotation (unreviewed entries).

Sub-pathway: AMP from ADP
Step 1 of 1: adenylate kinase (EC 2.7.4.3). Genes: adk2 (pRL100122, Q1M828), adk1 (RL1795, Q1MIC0)
  AMP + ATP = 2 ADP [RHEA:12973]
